Organism: Chara braunii
Source: MapMan bin assignment (PLAZA 5.0)

Genes assigned to this bin (1):
- CBR_g44443

MapMan bin: Protein homeostasis > ubiquitin-proteasome system > ubiquitin-fold protein conjugation > UFM conjugation > ubiquitin-fold protein (UFM)
Identifier: 19.2.2.6.1
Parent bin: Protein homeostasis > ubiquitin-proteasome system > ubiquitin-fold protein conjugation > UFM conjugation
